Cytoskeleton organisation > microfilament network > actin-membrane compartment interaction > NET-type actin-membrane nexus protein families > actin-binding protein (NET3)
Arabidopsis thaliana, MapMan bin assignment (PLAZA 5.0)

Identifier: 20.2.5.1.3
Parent bin: Cytoskeleton organisation > microfilament network > actin-membrane compartment interaction > NET-type actin-membrane nexus protein families

Genes assigned to this bin (2):
- NET3A (Kinase interacting (KIP1-like) family protein)
- NET3C (Kinase interacting (KIP1-like) family protein)
